Organism: Methylovorus glucosotrophus SIP3-4. Proteins placed by automatic annotation (unreviewed entries).

Sub-pathway: glycolate from 2-phosphoglycolate
Step 1 of 1: phosphoglycolate phosphatase (EC 3.1.3.18). Genes: gph (Msip34_2515, C6XAY2)
  2-phosphoglycolate + H2O = glycolate + phosphate [RHEA:14369]

Pathway: glycolate biosynthesis (organic acid metabolism) in Methylovorus glucosotrophus SIP3-4.
